D-alanine biosynthesis in Phycicoccus endophyticus

Class: Amino-acid biosynthesis. Proteins placed by automatic annotation (unreviewed entries).

Sub-pathway: D-alanine from L-alanine
Step 1 of 1: alanine racemase (EC 5.1.1.1). Genes: H9L10_01675 (A0A7G9R2K4)
  L-alanine = D-alanine [RHEA:20249]
